Protoheme biosynthesis in Candidatus Liberibacter americanus str. Sao Paulo

Class: Porphyrin-containing compound metabolism. Proteins placed by automatic annotation (unreviewed entries).

Sub-pathway: protoheme from protoporphyrin-IX
Step 1 of 1: protoporphyrin ferrochelatase (EC 4.98.1.1); coproporphyrin ferrochelatase (EC 4.99.1.9). Genes: hemH (lam_437, U6B417)
  heme b + 2 H(+) = protoporphyrin IX + Fe(2+) [RHEA:22584]
  Fe-coproporphyrin III + 2 H(+) = coproporphyrin III + Fe(2+) [RHEA:49572]
